# Degradation of flavonoids - Ornithinimicrobium ciconiae
KEGG pathway orz00946
Organism: Ornithinimicrobium ciconiae (Prokaryotes > Bacteria > Actinomycetota > Ornithinimicrobium)
Derived from the reference map by orthology, which does not show that the pathway is active here.
Class: Metabolism > Biosynthesis of other secondary metabolites

[Reactions]
Daidzin => Daidzein. Daidzin + H2O <=> Daidzein + beta-D-Glucose (R13051, EC 3.2.1.21). Catalysed by beta-glucosidase: FNH13_11025; beta-glucosidase: FNH13_08805.
Genistin => Genistein. Genistin + H2O <=> Genistein + beta-D-Glucose (R13052, EC 3.2.1.21). Catalysed by beta-glucosidase: FNH13_11025; beta-glucosidase: FNH13_08805.
Isoquercitrin => Quercetin. Isoquercitrin + H2O <=> Quercetin + beta-D-Glucose (R13065, EC 3.2.1.21). Catalysed by beta-glucosidase: FNH13_11025; beta-glucosidase: FNH13_08805.
Naringenin 7-O-beta-D-glucoside => Naringenin. Naringenin 7-O-beta-D-glucoside + H2O <=> Naringenin + beta-D-Glucose (R13081, EC 3.2.1.21). Catalysed by beta-glucosidase: FNH13_11025; beta-glucosidase: FNH13_08805.
